Organism: Oryza sativa ssp. indica
Source: MapMan bin assignment (PLAZA 5.0)

Genes assigned to this bin (1):
- OsR498G0510776500.01

MapMan bin: Protein biosynthesis > organelle machinery > plastidial ribosome > plastidial ribosome-associated proteins > ribosome biogenesis factor (PAC)
Identifier: 17.7.2.3.2
Parent bin: Protein biosynthesis > organelle machinery > plastidial ribosome > plastidial ribosome-associated proteins
